L-leucine biosynthesis in Rhodothermus profundi

Class: Amino-acid biosynthesis. Proteins placed by automatic annotation (unreviewed entries).

Sub-pathway: L-leucine from 3-methyl-2-oxobutanoate
Step 1 of 4: 2-isopropylmalate synthase (EC 2.3.3.13). Genes: leuA (SAMN04488087_1023, A0A1M6S0D3)
  3-methyl-2-oxobutanoate + acetyl-CoA + H2O = (2S)-2-isopropylmalate + CoA + H(+) [RHEA:21524]
Step 3 of 4: 3-isopropylmalate dehydrogenase (EC 1.1.1.85). Genes: leuB (SAMN04488087_1022, A0A1M6RZW8)
  (2R,3S)-3-isopropylmalate + NAD(+) = 4-methyl-2-oxopentanoate + CO2 + NADH [RHEA:32271]
Step 4 of 4: branched-chain-amino-acid transaminase (EC 2.6.1.42). Genes: ilvE (SAMN04488087_0851, A0A1M6RHN8)
  L-isoleucine + 2-oxoglutarate = (S)-3-methyl-2-oxopentanoate + L-glutamate [RHEA:24801]
  L-valine + 2-oxoglutarate = 3-methyl-2-oxobutanoate + L-glutamate [RHEA:24813]
  L-leucine + 2-oxoglutarate = 4-methyl-2-oxopentanoate + L-glutamate [RHEA:18321]
